Pathway: Apoptosis - fly - Pteropus alecto (black flying fox)
KEGG pathway pale04214
Organism: Pteropus alecto (black flying fox) (Eukaryotes > Animals > Mammals > Chiroptera)
The steps and any description are KEGG's general ones. This genome's genes are matched to them by orthology.
Class: Cellular Processes > Cell growth and death

Apoptosis, or programmed cell death, is a critical factor in homeostasis in all multicellular organisms, playing a crucial role in removing excess unwanted cells without stimulation of an immune response. Caspases are the central components of the apoptotic response. In Drosophila, Dark promotes activation of the initiator caspase Dronc. Drosophila inhibitor of apoptosis protein 1 (DIAP1) inhibits Dronc and the effector caspases Drice and Dcp-1. RHG family proteins such as Rpr, Hid, Grim, Sickle, and Jafrac-2 promote cell death, in part by disrupting DIAP1's ability to inhibit caspase activity. Proapoptotic proteins such as caspases and RHG proteins are regulated through multiple pathways. The Drosophila steroid hormone ecdysone mediates cell death by controling the up-regulation of a number of proapoptotic genes. Cytotoxic stress such as DNA damage can activate P53, which in turn induces the expression of RHG genes. Eiger can initiate cell death through an IAP-sensitive cell death pathway via JNK signaling. Hid, a member of the RHG family, is negatively regulated by the epidermal growth factor (EGF) receptor-dependent survival signaling and positively regulated by the tumor suppressors Hippo, Salvador, and Warts.

Interactions and regulation (reference wiring, genes placed by orthology)
* Key: -> activation, -| inhibition, => induced expression, =| repressed expression, --- binding, -+- dissociation, ..> indirect effect, -/- lost interaction, ... state change.
* ELF1/ELF2/ELF4 => CASP7
* PRDX4/PRDX2 -| XIAP
* XIAP -| CASP7; TRAF4
* CASP7 -| BTF3L4/BTF3; LMNB1/LMNB2; EIF5; PARP1
* TRAF4 -> MAP3K5
* MAP3K5 -> MAPK10/MAPK9/MAPK8 (indirect effect)
* MAPK10/MAPK9/MAPK8 -> JUN (phosphorylation)
* JUN => DUSP10
* DUSP10 -| MAPK10/MAPK9/MAPK8
* EIF2AK3 -> ATF4
* ATF4 -| XIAP (repression)
* HTRA2 -| XIAP
* CASP8 -> CASP7
* EGFR -> KRAS
* KRAS -> BRAF
* BRAF -> MAPK3/MAPK1
* the complex of STK3 + SAV1 + LATS2/LATS1 -| XIAP (repression)
* ATM -> TP63
* ATR -> TP63
* TRAF6 -> the complex of TAB2 + MAP3K7
* MAP3K7 -> MAP2K7 (phosphorylation)
* MAP2K7 -> MAPK10/MAPK9/MAPK8 (phosphorylation)

Genes
* BTF3L4 (102881576): nascent polypeptide-associated complex subunit beta [K01527]
* BTF3 (102887170): nascent polypeptide-associated complex subunit beta [K01527]
* APAF1 (102897687): apoptotic protease-activating factor 1 [K02084]
* BOK (102886642): Bcl-2-related ovarian killer protein [K02561]
* TRAF6 (102886476): TNF receptor-associated factor 6 isoform X1 [K03175; EC 2.3.2.27]
* EIF5 (102881614): translation initiation factor 5 [K03262]
* PRDX4 (102877983): peroxiredoxin-4 isoform X1 [K03386; EC 1.11.1.24]
* PRDX2 (102880529): peroxiredoxin-2 [K03386; EC 1.11.1.24]
* EGFR (102893495): epidermal growth factor receptor [K04361; EC 2.7.10.1]
* BRAF (102878393): serine/threonine-protein kinase B-raf isoform X2 [K04365; EC 2.7.11.1]
* MAPK3 (102885749): mitogen-activated protein kinase 3 [K04371; EC 2.7.11.24]
* MAPK1 (102895390): mitogen-activated protein kinase 1 [K04371; EC 2.7.11.24]
* ATF4 (102896553): cyclic AMP-dependent transcription factor ATF-4 [K04374]
* CASP7 (102879606): caspase-7 [K04397; EC 3.4.22.60]
* CASP8 (102878181): caspase-8 [K04398; EC 3.4.22.61]
* TAB2 (102898592): TGF-beta-activated kinase 1 and MAP3K7-binding protein 2 [K04404]
* STK3 (102897363): serine/threonine-protein kinase 3 isoform X1 [K04412]
* MAP3K5 (102888994): mitogen-activated protein kinase kinase kinase 5 [K04426; EC 2.7.11.25]
* MAP3K7 (102882452): mitogen-activated protein kinase kinase kinase 7 isoform X1 [K04427; EC 2.7.11.25]
* MAP2K7 (102892533): dual specificity mitogen-activated protein kinase kinase 7 [K04431; EC 2.7.12.2]
* MAPK10 (102885064): mitogen-activated protein kinase 10 isoform X5 [K04440; EC 2.7.11.24]
* MAPK9 (102890689): mitogen-activated protein kinase 9 isoform X1 [K04440; EC 2.7.11.24]
* MAPK8 (102892777): mitogen-activated protein kinase 8 isoform X1 [K04440; EC 2.7.11.24]
* JUN (102896121): transcription factor AP-1 [K04448]
* XIAP (102885349): E3 ubiquitin-protein ligase XIAP [K04725; EC 2.3.2.27]
* AIFM1 (102889813): LOW QUALITY PROTEIN: apoptosis-inducing factor 1, mitochondrial [K04727; EC 1.-.-.-]
* ATM (102898588): serine-protein kinase ATM isoform X1 [K04728; EC 2.7.11.1]
* TSPO (102882986): translocator protein [K05770]
* TSPO2 (102887146): translocator protein 2 [K05770]
* MFN2 (102881288): mitofusin 2 [K06030; EC 3.6.5.-]
* ATR (102889339): LOW QUALITY PROTEIN: serine/threonine-protein kinase ATR [K06640; EC 2.7.11.1]
* LMNB1 (102894146): lamin-B1 [K07611]
* LMNB2 (102895366): lamin-B2 isoform X1 [K07611]
* KRAS (102895590): GTPase KRas isoform X1 [K07827]
* RHOT1 (102885965): mitochondrial Rho GTPase 1 isoform X1 [K07870; EC 3.6.5.-]
* HTRA2 (102890616): serine protease HTRA2, mitochondrial [K08669; EC 3.4.21.108]
* 102879159: cytochrome c [K08738]
* 102893036: cytochrome c [K08738]
* LATS2 (102894531): serine/threonine-protein kinase LATS2 [K08791; EC 2.7.11.1]
* LATS1 (102897285): serine/threonine-protein kinase LATS1 [K08791; EC 2.7.11.1]
* EIF2AK3 (102894246): eukaryotic translation initiation factor 2-alpha kinase 3 isoform X1 [K08860; EC 2.7.11.1]
* ELF1 (102881034): ETS-related transcription factor Elf-1 [K09428]
* ELF2 (102883278): ETS-related transcription factor Elf-2 isoform X3 [K09428]
* ELF4 (102889404): ETS-related transcription factor Elf-4 isoform X1 [K09428]
* TRAF4 (102896659): TNF receptor-associated factor 4 [K09848]
* TP63 (102889462): tumor protein 63 isoform X1 [K10149]
* BIRC6 (102887070): baculoviral IAP repeat-containing protein 6 isoform X6 [K10586; EC 2.3.2.23]
* SAV1 (102888026): scaffold protein salvador [K16686]
* DNM1L (102883219): dynamin-1-like protein isoform X3 [K17065; EC 3.6.5.5]
* DUSP10 (102883069): dual specificity protein phosphatase 10 [K20216; EC 3.1.3.16, 3.1.3.48]
* PARP1 (102882722): poly [ADP-ribose] polymerase 1 [K24070; EC 2.4.2.30]
